Organism: Angiostrongylus costaricensis. Proteins placed by automatic annotation (unreviewed entries).

Sub-pathway: CTP from UDP
Step 2 of 2: CTP synthase (glutamine hydrolyzing) (EC 6.3.4.2). Genes: ACOC_LOCUS7538 (A0A0R3PQC9)
  UTP + L-glutamine + ATP + H2O = CTP + L-glutamate + ADP + phosphate + 2 H(+) [RHEA:26426]

Pathway: CTP biosynthesis via de novo pathway (pyrimidine metabolism) in Angiostrongylus costaricensis.
